D-alanine biosynthesis in Herbiconiux flava

Class: Amino-acid biosynthesis. Proteins placed by automatic annotation (unreviewed entries).

Sub-pathway: D-alanine from L-alanine
Step 1 of 1: alanine racemase (EC 5.1.1.1). Genes: BJ984_001476 (A0A852SNA4), BJ984_001475 (A0A852SNE0)
  L-alanine = D-alanine [RHEA:20249]
